Organism: Spirosoma linguale DSM 74. Proteins placed by automatic annotation (unreviewed entries).

Sub-pathway: 1,4-dihydroxy-2-naphthoate from chorismate
Step 2 of 7: 2-succinyl-5-enolpyruvyl-6-hydroxy-3-cyclohexene-1-carboxylic-acid synthase (EC 2.2.1.9). Genes: menD (Slin_1992, D2QCN2)
  isochorismate + 2-oxoglutarate + H(+) = 5-enolpyruvoyl-6-hydroxy-2-succinyl-cyclohex-3-ene-1-carboxylate + CO2 [RHEA:25593]
Step 6 of 7: 1,4-dihydroxy-2-naphthoyl-CoA synthase (EC 4.1.3.36). Genes: menB (Slin_1753, D2QQU6)
  2-succinylbenzoyl-CoA + H(+) = 1,4-dihydroxy-2-naphthoyl-CoA + H2O [RHEA:26562]

Pathway: 1,4-dihydroxy-2-naphthoate biosynthesis (quinol/quinone metabolism) in Spirosoma linguale DSM 74.
